Organism: Gossypium hirsutum
Source: MapMan bin assignment (PLAZA 5.0)

Genes assigned to this bin (12):
Gohir.A03G006900, Gohir.A05G386100, Gohir.A08G058200, Gohir.A08G188900, Gohir.A11G204100, Gohir.A11G282786, Gohir.D08G040300, Gohir.D09G236700, Gohir.D10G173200, Gohir.D11G168400, Gohir.D11G296600, Gohir.D13G039100

MapMan bin: RNA biosynthesis > RNA polymerase III-dependent transcription > TFIIIc transcription factor complex > component TFC7/Tau55
Identifier: 15.4.4.5
Parent bin: RNA biosynthesis > RNA polymerase III-dependent transcription > TFIIIc transcription factor complex
